Valine, leucine and isoleucine degradation in Neosartorya fischeri (strain ATCC 1020 / DSM 3700 / FGSC A1164 / NRRL 181)
Subsystem of Path2Models BMID000000141282, a genome-scale metabolic model of Neosartorya fischeri (strain ATCC 1020 / DSM 3700 / FGSC A1164 / NRRL 181). It holds 34 reactions and 41 genes.
The model assigns no subsystems; reactions are grouped by the KEGG pathway of their KEGG reaction, so a group may be only a fragment of its pathway. Arrows are two-way because the pipeline did not curate directions.

1. succinyl-CoA:acetoacetate CoA-transferase (MNXR3946_i), EC 2.8.3.5
   acetoacetate + succinyl-CoA(5-) <=> acetoacetyl-CoA(4-) + succinate(2-)  (intracellular)
   Genes: NFIA_006320 or NFIA_020610 or NFIA_058220
   KEGG R00410

2. Acetyl-CoA:acetyl-CoA C-acetyltransferase (MNXR341_i), EC 2.3.1.16, 2.3.1.9
   CoA + acetoacetyl-CoA(4-) <=> 2 acetyl-CoA(4-)  (intracellular)
   Genes: NFIA_060080 or erg10B [NFIA_096700]
   KEGG R00238

3. acetyl-CoA:acetoacetyl-CoA C-acetyltransferase (thioester-hydrolysing, carboxymethyl-forming) (MNXR2982_i), EC 2.3.3.10, 4.1.3.5
   H(+) + CoA + (3S)-3-hydroxy-3-methylglutaryl-CoA(5-) <=> acetoacetyl-CoA(4-) + H2O + acetyl-CoA(4-)  (intracellular)
   Genes: erg13 [NFIA_066630] or erg13A [NFIA_100020]
   KEGG R01978

4. (S)-3-hydroxy-3-methylglutaryl-CoA acetoacetate-lyase (acetyl-CoA-forming) (MNXR2984_i), EC 4.1.3.4
   acetoacetate + acetyl-CoA(4-) <=> (3S)-3-hydroxy-3-methylglutaryl-CoA(5-)  (intracellular)
   Genes: NFIA_087590 or NFIA_114450
   KEGG R01360

5. (S)-3-Hydroxy-3-methylglutaryl-CoA hydro-lyase (trans-3-methylglutaconyl-CoA-forming) (MNXR31881_i), EC 4.2.1.18
   H2O + 3-methylglutaconyl-CoA <=> (3S)-3-hydroxy-3-methylglutaryl-CoA(5-)  (intracellular)
   Genes: NFIA_065820
   KEGG R02085

6. acetyl-CoA:propanoyl-CoA 2-C-acetyltransferase (MNXR342_i), EC 2.3.1.16, 2.3.1.9
   CoA + 2-methylacetoacetyl-CoA(4-) <=> acetyl-CoA(4-) + propionyl-CoA(4-)  (intracellular)
   Genes: NFIA_025050 or NFIA_104910
   KEGG R00927

7. (S)-Methylmalonate semialdehyde:NAD+ oxidoreductase (CoA-propanoylating) (MNXR3609_i), EC 1.2.1.27
   CoA + NAD(+) + (S)-methylmalonate semialdehyde <=> NADH(2-) + CO(2) + propionyl-CoA(4-)  (intracellular)
   Genes: NFIA_103470
   KEGG R00935

8. R07603 (MNXR60447_i), EC 1.2.4.4
   2 H(+) + (S)-3-methyl-2-oxovalerate + Thiamine diphosphate <=> CO(2) + 2-Methyl-1-hydroxybutyl-TPP  (intracellular)
   Genes: NFIA_002400 or NFIA_054480 or NFIA_034470 or NFIA_104230
   KEGG R07603

9. R07604 (MNXR60448_i), EC 1.2.4.4
   H(+) + [Dihydrolipoyllysine-residue (2-methylpropanoyl)transferase] S-(2-methylbutanoyl)dihydrolipoyllysine + Thiamine diphosphate <=> 2-Methyl-1-hydroxybutyl-TPP + Enzyme N6-(lipoyl)lysine  (intracellular)
   Genes: NFIA_002400 or NFIA_054480 or NFIA_034470 or NFIA_104230
   KEGG R07604

10. enzyme N6-(dihydrolipoyl)lysine:NAD+ oxidoreductase (MNXR60456_i), EC 1.8.1.4
   H(+) + NADH(2-) + Enzyme N6-(lipoyl)lysine <=> dihydrolipoylprotein + NAD(+)  (intracellular)
   Genes: NFIA_034470 or NFIA_071820 or kgd1 [NFIA_104560] or NFIA_002400 or NFIA_054480 or NFIA_104230 or NFIA_006440 or NFIA_017730 or NFIA_026950 or NFIA_047900 or NFIA_066190 or NFIA_081600
   KEGG R07618

11. (S)-2-methylbutanoyl-CoA:enzyme N6-(dihydrolipoyl)lysine S-(2-methylbutanoyl)transferase (MNXR59455_i), EC 2.3.1.168
   dihydrolipoylprotein + 2-methylbutanoyl-CoA <=> CoA + [Dihydrolipoyllysine-residue (2-methylpropanoyl)transferase] S-(2-methylbutanoyl)dihydrolipoyllysine  (intracellular)
   Genes: NFIA_104230 or NFIA_002400 or NFIA_034470 or NFIA_054480
   KEGG R03174

12. 2-methylpropanoyl-CoA:enzyme N6-(dihydrolipoyl)lysine S-(2-methylpropanoyl)transferase (MNXR15106_i), EC 2.3.1.168
   dihydrolipoylprotein + isobutyryl-CoA <=> CoA + [Dihydrolipoyllysine-residue (2-methylpropanoyl)transferase] S-(2-methylpropanoyl)dihydrolipoyllysine  (intracellular)
   Genes: NFIA_104230
   KEGG R02662

13. R07600 (MNXR60444_i), EC 1.2.4.4
   H(+) + [Dihydrolipoyllysine-residue (2-methylpropanoyl)transferase] S-(2-methylpropanoyl)dihydrolipoyllysine + Thiamine diphosphate <=> 2-Methyl-1-hydroxypropyl-TPP + Enzyme N6-(lipoyl)lysine  (intracellular)
   Genes: NFIA_002400 or NFIA_054480
   KEGG R07600

14. R07599 (MNXR60443_i), EC 1.2.4.4
   2 H(+) + 3-methyl-2-oxobutanoate + Thiamine diphosphate <=> CO(2) + 2-Methyl-1-hydroxypropyl-TPP  (intracellular)
   Genes: NFIA_002400 or NFIA_054480
   KEGG R07599

15. R07601 (MNXR60445_i), EC 1.2.4.4
   2 H(+) + 4-methyl-2-oxopentanoate + Thiamine diphosphate <=> CO(2) + 3-Methyl-1-hydroxybutyl-TPP  (intracellular)
   Genes: NFIA_002400 or NFIA_054480
   KEGG R07601

16. R07602 (MNXR60446_i), EC 1.2.4.4
   H(+) + [Dihydrolipoyllysine-residue (2-methylpropanoyl)transferase] S-(3-methylbutanoyl)dihydrolipoyllysine + Thiamine diphosphate <=> 3-Methyl-1-hydroxybutyl-TPP + Enzyme N6-(lipoyl)lysine  (intracellular)
   Genes: NFIA_002400 or NFIA_054480
   KEGG R07602

17. 3-methylbutanoyl-CoA:enzyme N6-(dihydrolipoyl)lysine S-(3-methylbutanoyl)transferase (MNXR15557_i), EC 2.3.1.168
   dihydrolipoylprotein + isovaleryl-CoA <=> CoA + [Dihydrolipoyllysine-residue (2-methylpropanoyl)transferase] S-(3-methylbutanoyl)dihydrolipoyllysine  (intracellular)
   Genes: NFIA_104230
   KEGG R04097

18. (S)-Methylmalonate semialdehyde:NAD+ oxidoreductase (MNXR15472_i), EC 1.2.1.3
   H2O + NAD(+) + (S)-methylmalonate semialdehyde <=> 2 H(+) + NADH(2-) + methylmalonate(2-)  (intracellular)
   Genes: NFIA_032990 or NFIA_057120 or NFIA_113710
   KEGG R03869

19. 3-Hydroxy-2-methylpropanoate:NAD+ oxidoreductase (MNXR2960_i), EC 1.1.1.31, 1.1.1.35
   3-hydroxy-2-isobutyrate + NAD(+) <=> H(+) + NADH(2-) + (S)-methylmalonate semialdehyde  (intracellular)
   Genes: NFIA_056750 or NFIA_076980
   KEGG R05066

20. L-3-amino-isobutanoate:2-oxoglutarate aminotransferase (MNXR30457_i), EC 2.6.1.22
   2-oxoglutarate + (S)-3-aminoisobutyric acid zwitterion <=> L-glutamate + (S)-methylmalonate semialdehyde  (intracellular)
   Genes: gatA [NFIA_036430]
   KEGG R04188

21. L-Valine:2-oxoglutarate aminotransferase (MNXR32586_i), EC 2.6.1.42, 2.6.1.6
   3-methyl-2-oxobutanoate + L-glutamate <=> L-valine zwitterion + 2-oxoglutarate  (intracellular)
   Genes: NFIA_022950 or NFIA_085800 or NFIA_109980
   KEGG R01214

22. L-Isoleucine:2-oxoglutarate aminotransferase (MNXR31743_i), EC 2.6.1.42, 2.6.1.67
   2-oxoglutarate + L-isoleucine zwitterion <=> (S)-3-methyl-2-oxovalerate + L-glutamate  (intracellular)
   Genes: NFIA_022950 or NFIA_085800 or NFIA_109980
   KEGG R02199

23. L-Isoleucine:oxygen oxidoreductase (deaminating) (MNXR5949_i), EC 1.4.3.2
   H2O + L-isoleucine zwitterion + dioxygen <=> NH4(+) + hydrogen peroxide + (S)-3-methyl-2-oxovalerate  (intracellular)
   Genes: NFIA_022950 or NFIA_085800 or NFIA_109980
   KEGG R02197

24. L-leucine:NAD+ oxidoreductase (deaminating) (MNXR5732_i), EC 1.4.1.9
   H(+) + NADH(2-) + NH4(+) + 4-methyl-2-oxopentanoate <=> L-leucine zwitterion + H2O + NAD(+)  (intracellular)
   Genes: NFIA_022950 or NFIA_085800 or NFIA_109980
   KEGG R01088

25. L-Leucine:2-oxoglutarate aminotransferase (MNXR31792_i), EC 2.6.1.42, 2.6.1.6, 2.6.1.67
   4-methyl-2-oxopentanoate + L-glutamate <=> L-leucine zwitterion + 2-oxoglutarate  (intracellular)
   Genes: NFIA_022950 or NFIA_085800 or NFIA_109980
   KEGG R01090

26. L-Valine:NAD+ oxidoreductase(deaminating) (MNXR14818_i), EC 1.4.1.23, 1.4.1.9
   H(+) + NADH(2-) + NH4(+) + 3-methyl-2-oxobutanoate <=> L-valine zwitterion + H2O + NAD(+)  (intracellular)
   Genes: NFIA_022950 or NFIA_085800 or NFIA_109980
   KEGG R01434

27. 3-Methylcrotonoyl-CoA:carbon-dioxide ligase (ADP-forming) (MNXR35990_i), EC 6.4.1.4
   H(+) + ADP + phosphate + 3-methylglutaconyl-CoA <=> ATP + 3-methylbut-2-enoyl-CoA + bicarbonate  (intracellular)
   Genes: NFIA_078370 or NFIA_078400
   KEGG R04138

28. 3-Hydroxyisopentyl-CoA hydro-lyase (MNXR5605_i), EC 4.2.1.17
   H2O + 3-methylbut-2-enoyl-CoA <=> 3-hydroxyisovaleryl-CoA  (intracellular)
   Genes: echA [NFIA_086240]
   KEGG R04137

29. 3-methylbutanoyl-CoA:(acceptor) 2,3-oxidoreductase (MNXR54968_i), EC 1.3.8.4, 1.3.8.7, 1.3.99.10, 1.3.99.3
   H(+) + isovaleryl-CoA + FAD <=> H(+) + FADH2 + 3-methylbut-2-enoyl-CoA  (intracellular)
   Genes: NFIA_078380 or NFIA_027790 or NFIA_036620
   KEGG R04095

30. (2S,3S)-3-Hydroxy-2-methylbutanoyl-CoA hydro-liase (MNXR1873_i), EC 4.2.1.17
   H2O + 2-methylbut-2-enoyl-CoA <=> (2S,3S)-3-hydroxy-2-methylbutanoyl-CoA(4-)  (intracellular)
   Genes: echA [NFIA_086240]
   KEGG R04204

31. (S)-3-Hydroxyisobutyryl-CoA hydro-lyase (MNXR32870_i), EC 4.2.1.17
   H2O + methacrylyl-CoA <=> (S)-3-hydroxyisobutyryl-CoA  (intracellular)
   Genes: echA [NFIA_086240]
   KEGG R04224

32. (S)-3-Hydroxyisobutyryl-CoA hydrolase (MNXR32754_i), EC 3.1.2.4
   H2O + (S)-3-hydroxyisobutyryl-CoA <=> H(+) + CoA + 3-hydroxy-2-isobutyrate  (intracellular)
   Genes: NFIA_074380
   KEGG R05064

33. 2-methylpropanoyl-CoA:(acceptor) 2,3-oxidoreductase (MNXR59384_i), EC 1.3.8.1, 1.3.8.7, 1.3.99.-, 1.3.99.12
   AH2 + methacrylyl-CoA <=> isobutyryl-CoA + an oxidized electron acceptor  (intracellular)
   Genes: NFIA_027790 or NFIA_036620
   KEGG R02661

34. (S)-2-methylbutanoyl-CoA:acceptor 2,3-oxidoreductase (MNXR57763_i), EC 1.3.8.1, 1.3.8.7, 1.3.99.12, 1.3.99.2, 1.3.99.3
   AH2 + 2-methylbut-2-enoyl-CoA <=> 2-methylbutanoyl-CoA + an oxidized electron acceptor  (intracellular)
   Genes: NFIA_027790 or NFIA_036620
   KEGG R03172